Organism: Beta vulgaris
Source: MapMan bin assignment (PLAZA 5.0)

Genes assigned to this bin (2):
- EL10Ac5g11280
- EL10Ac7g18223

MapMan bin: Protein biosynthesis > aminoacyl-tRNA synthetase activities > glycine-tRNA ligase
Identifier: 17.2.9
Parent bin: Protein biosynthesis > aminoacyl-tRNA synthetase activities
